EMBL GEMs Deinococcus maricopensis DSM 21211: Transport, extracellular
Organism: Deinococcus maricopensis DSM 21211
33 reactions and 18 genes.
The model file names no subsystems; reactions are grouped by the subsystem or pathway that their identifiers have in BiGG, VMH, KEGG or MetaCyc, so a group may be only a fragment of its pathway.

- Acetaldehyde [extracellular space] <-> Acetaldehyde [cytosol]. Acetaldehyde reversible transport, spontaneous (no gene).
- L-Arginine [extracellular space] + H+ [extracellular space] -> L-Arginine [cytosol] + H+ [cytosol]. L arganine reversible transport via proton symport, encoded by WP_013555670.1.
- L-Aspartate [extracellular space] + 2 H+ [extracellular space] -> L-Aspartate [cytosol] + 2 H+ [cytosol]. Aspartate transport via proton symport (2 H), encoded by WP_013556574.1.
- Benzoate [extracellular space] <-> Benzoate [cytosol]. Benzoate transport (diffusion), spontaneous (no gene).
- CO2 [extracellular space] <-> CO2 [cytosol]. CO2 transporter via diffusion, spontaneous (no gene).
- ATP [cytosol] + H2O [cytosol] + Meso-2,6-Diaminoheptanedioate [extracellular space] -> Meso-2,6-Diaminoheptanedioate [cytosol] + ADP [cytosol] + H+ [cytosol] + Phosphate [cytosol]. M-diaminopimelic acid ABC transport, no gene assigned.
- H+ [extracellular space] + D-Lactate [extracellular space] <-> H+ [cytosol] + D-Lactate [cytosol]. D lactate transport via proton symport, no gene assigned.
- ATP [cytosol] + H2O [cytosol] + Deoxyribose [extracellular space] -> ADP [cytosol] + H+ [cytosol] + Phosphate [cytosol] + Deoxyribose [cytosol]. Deoxyribose transport via ABC system, no gene assigned.
- Formate [extracellular space] <-> Formate [cytosol]. Formate transport via diffusion, no gene assigned.
- Fumarate [extracellular space] + 2 H+ [extracellular space] -> Fumarate [cytosol] + 2 H+ [cytosol]. Fumarate transport via proton symport (2 H), encoded by WP_013556574.1.
- D-Glyceraldehyde [extracellular space] <-> D-Glyceraldehyde [cytosol]. Glyceraldehyde facilitated diffusion, encoded by WP_013555837.1 or WP_013556053.1.
- Glycerol [cytosol] <-> Glycerol [extracellular space]. Glycerol transport via channel, encoded by WP_013555837.1 or WP_013556053.1.
- Guanine [extracellular space] + H+ [extracellular space] -> Guanine [cytosol] + H+ [cytosol]. Guanine reversible transport via proton symport, encoded by WP_013557122.1.
- H2O [extracellular space] <-> H2O [cytosol]. H2O transport via diffusion, spontaneous (no gene).
- Hydrogen sulfide [extracellular space] <-> Hydrogen sulfide [cytosol]. H2St, spontaneous (no gene).
- H+ [extracellular space] + Hypoxanthine [extracellular space] -> H+ [cytosol] + Hypoxanthine [cytosol]. Hypoxanthine reversible transport via proton symport, encoded by WP_013557122.1.
- H+ [extracellular space] + L-Idonate [extracellular space] <-> H+ [cytosol] + L-Idonate [cytosol]. L-idonate transport via proton symport, reversible (EC 3.6.3), no gene assigned.
- H+ [extracellular space] + Potassium [extracellular space] -> H+ [cytosol] + Potassium [cytosol]. Potassium reversible transport  via proton symport, encoded by WP_013556151.1 or WP_013557934.1 or (WP_013557934.1 and WP_013557935.1).
- 2 H+ [extracellular space] + L-Malate [extracellular space] -> 2 H+ [cytosol] + L-Malate [cytosol]. Malate transport via proton symport (2 H), encoded by WP_013556574.1.
- ATP [cytosol] + H2O [cytosol] + Maltotetraose [extracellular space] -> ADP [cytosol] + H+ [cytosol] + Maltotetraose [cytosol] + Phosphate [cytosol]. Maltotetraose transport via ABC system (EC 3.6.3), encoded by WP_013556558.1 and WP_013556559.1 and WP_013556560.1.
- Nicotinate [extracellular space] -> Nicotinate [cytosol]. Nicotinic acid transport, no gene assigned.
- Sodium [cytosol] + H+ [extracellular space] -> H+ [cytosol] + Sodium [extracellular space]. Sodium proton antiporter  HNA is 11, encoded by WP_013557658.1 or WP_013558083.1.
- Ammonium [extracellular space] <-> Ammonium [cytosol]. Ammonia reversible transport, encoded by WP_013557897.1 (can also be spontaneous).
- O2 [extracellular space] <-> O2 [cytosol]. O2 transport  diffusion, spontaneous (no gene).
- H+ [extracellular space] + Phosphate [extracellular space] <-> H+ [cytosol] + Phosphate [cytosol]. Phosphate reversible transport via symport, encoded by WP_013557423.1.
- H+ [extracellular space] + L-Proline [extracellular space] <-> H+ [cytosol] + L-Proline [cytosol]. L proline reversible transport via proton symport, encoded by WP_013557823.1.
- Ornithine [cytosol] + Putrescine [extracellular space] <-> Putrescine [cytosol] + Ornithine [extracellular space]. Putrescine/ornithine antiporter, encoded by WP_013555670.1.
- Pyridoxine [extracellular space] <-> Pyridoxine [cytosol]. Pyridoxine transport via diffusion, no gene assigned.
- 2 Sodium [extracellular space] + Sulfate [extracellular space] -> 2 Sodium [cytosol] + Sulfate [cytosol]. SO4t4 2, encoded by WP_013557729.1.
- Spermidine [cytosol] + H+ [extracellular space] -> H+ [cytosol] + Spermidine [extracellular space]. Spermidine transport out via proton antiport, encoded by WP_013555292.1.
- 2 H+ [extracellular space] + Succinate [extracellular space] -> 2 H+ [cytosol] + Succinate [cytosol]. Succinate transport via proton symport (2 H), encoded by WP_013556574.1.
- Urea [extracellular space] <-> Urea [cytosol]. Urea transport via facilitate diffusion, encoded by WP_013555837.1 or WP_013556053.1.
- Xanthine [extracellular space] <-> Xanthine [cytosol]. Xanthine reversible transport, no gene assigned.

Genes: WP_013555670.1, WP_013556574.1, WP_013555837.1, WP_013556053.1, WP_013557122.1, WP_013556151.1, WP_013557934.1, WP_013557935.1, WP_013556558.1, WP_013556559.1, WP_013556560.1, WP_013557658.1, WP_013558083.1, WP_013557897.1, WP_013557423.1, WP_013557823.1, WP_013557729.1, WP_013555292.1